Serine biosynthesis in Alloacidobacterium dinghuense 4Y35

Genome GCF_014274465.1 (Acidobacteriota); 3 of 4 orthologous groups present.

- SerA, Phosphoglycerate dehydrogenase (COG0111; EC 1.1.1.95): H7849_RS18385 (WP_222439679.1, 321 aa), H7849_RS22770 (WP_186742773.1, 532 aa)
  (2R)-3-phosphoglycerate + NAD(+) = 3-phosphooxypyruvate + NADH + H(+)
- SerB, Phosphoserine phosphatase (COG0560; EC 3.1.3.3): H7849_RS11110 (WP_186746518.1, 245 aa), H7849_RS19185 (WP_251106355.1, 487 aa)
  (1) O-phospho-L-serine + H2O = L-serine + phosphate. (2) O-phospho-D-serine + H2O = D-serine + phosphate
- GlyA, Glycine/serine hydroxymethyltransferase (COG0112; EC 2.1.2.1): H7849_RS19405 (WP_285288971.1, 425 aa)
  (6R)-5,10-methylene-5,6,7,8-tetrahydrofolate + glycine + H2O = (6S)-5,6,7,8-tetrahydrofolate + L-serine
Not found in this genome: SerC (COG1932)
